Thiamine metabolism - Treponema sp. OMZ 838
KEGG pathway trm00730
Organism: Treponema sp. OMZ 838 (Prokaryotes > Bacteria > Spirochaetota > Treponema)
Projected from a reference pathway through KEGG orthologs, so not all of it need apply to this organism.
Class: Metabolism > Metabolism of cofactors and vitamins

Reactions:
Adenylyl-[sulfur-carrier protein] => Thiocarboxy-[sulfur-carrier protein]. [Enzyme]-S-sulfanylcysteine + Adenylyl-[sulfur-carrier protein] + Reduced acceptor <=> AMP + Thiocarboxy-[sulfur-carrier protein] + [Enzyme]-cysteine + Acceptor (R07461, EC 2.8.1.4). Catalysed by tRNA uracil 4-sulfurtransferase: JO41_01700.
Thiamin monophosphate => Thiamine. Thiamin monophosphate + H2O <=> Thiamine + Orthophosphate (R02135, EC 3.1.3.100). Catalysed by ribosome biogenesis GTPase / thiamine phosphate phosphatase: JO41_04920.
Thiamin diphosphate => Thiamin monophosphate. Thiamin diphosphate + H2O <=> Thiamin monophosphate + Orthophosphate (R00615, EC 3.6.1.-). Catalysed by ribosome biogenesis GTPase / thiamine phosphate phosphatase: JO41_04920.
Thiamin diphosphate => Thiamin triphosphate. Thiamin diphosphate + ADP <=> Thiamin triphosphate + AMP (R11319, EC 2.7.4.3). Catalysed by adenylate kinase: JO41_10730.
D-Glyceraldehyde 3-phosphate + Pyruvate => 1-Deoxy-D-xylulose 5-phosphate. Pyruvate + D-Glyceraldehyde 3-phosphate <=> 1-Deoxy-D-xylulose 5-phosphate + CO2 (R05636, EC 2.2.1.7). Catalysed by 1-deoxy-D-xylulose-5-phosphate synthase: JO41_07755.
[Enzyme]-cysteine + L-Cysteine => [Enzyme]-S-sulfanylcysteine. [Enzyme]-cysteine + L-Cysteine <=> [Enzyme]-S-sulfanylcysteine + L-Alanine (R07460, EC 2.8.1.7). Catalysed by cysteine desulfurase: JO41_11820.
